Path2Models BMID000000141901: Atrazine degradation
Organism: Cupriavidus pinatubonensis (strain JMP134 / LMG 1197)
6 reactions and 12 genes.
The model assigns no subsystems; reactions are grouped by the KEGG pathway of their KEGG reaction, so a group may be only a fragment of its pathway. Arrows are two-way because the pipeline did not curate directions.

reaction | equation | compartment | EC | gene rule | PMID
MNXR5297_i: Urea amidohydrolase | 2 H(+) + urea + H2O <-> CO(2) + 2 NH4(+) | intracellular | 3.5.1.5 | Reut_A0992 or Reut_A0994 or Reut_A0995 or MetaCyc_GIW3_1000_MONOMER or MetaCyc_GIW3_1002_MONOMER or MetaCyc_GIW3_1003_MONOMER | -
MNXR681_i: urea-1-carboxylate amidohydrolase | 3 H(+) + urea-1-carboxylate + H2O <-> 2 CO(2) + 2 NH4(+) | intracellular | 3.5.1.54 | Reut_B4882 or MetaCyc_GIW3_4959_MONOMER or MetaCyc_GIW3_88_MONOMER or MetaCyc_GIW3_2491_MONOMER | -
MNXR60338_i: 4-(ethylamino)-2-hydroxy-6-(isopropylamino)-1,3,5-triazine ethylaminohydrolase | H2O + 4-amino-6-chloro-1,3,5-triazin-2-ol <-> 2 H(+) + ammelide + Cl(-) | intracellular | 3.5.99.3 | Reut_A1294 | -
MNXR899_i: Atrazine chlorohydrolase | H2O + atrazine <-> H(+) + 4-ethylamino-6-isopropylamino-1,3,5-triazin-2-ol + Cl(-) | intracellular | 3.8.1.8 | MetaCyc_GIW3_1306_MONOMER | -
MNXR6544_i: 4-(Ethylamino)-2-hydroxy-6-(isopropylamino)-1,3,5-triazine ethylaminohydrolase | H(+) + 4-ethylamino-6-isopropylamino-1,3,5-triazin-2-ol + H2O <-> N-isopropylammelide + ethylamine | intracellular | 3.5.99.3 | Reut_A1294 or MetaCyc_GIW3_1306_MONOMER | -
MNXR6545_i: N-Isopropylammelide isopropylaminohydrolase | H(+) + N-isopropylammelide + H2O <-> cyanuric acid + isopropylaminium | intracellular | 3.5.99.4 | - | -